UDP-N-acetyl-alpha-D-glucosamine biosynthesis in Ornithinibacillus halophilus

Class: Nucleotide-sugar biosynthesis. Proteins placed by automatic annotation (unreviewed entries).

Sub-pathway: UDP-N-acetyl-alpha-D-glucosamine from N-acetyl-alpha-D-glucosamine 1-phosphate
Step 1 of 1: UDP-N-acetylglucosamine diphosphorylase (EC 2.7.7.23); glucosamine-1-phosphate N-acetyltransferase (EC 2.3.1.157). Genes: glmU (SAMN05216225_103131, A0A1M5JJZ7)
  N-acetyl-alpha-D-glucosamine 1-phosphate + UTP + H(+) = UDP-N-acetyl-alpha-D-glucosamine + diphosphate [RHEA:13509]
  alpha-D-glucosamine 1-phosphate + acetyl-CoA = N-acetyl-alpha-D-glucosamine 1-phosphate + CoA + H(+) [RHEA:13725]
